# Glutathione metabolism - Parageobacillus toebii NBRC 107807
KEGG pathway ptb00480
Organism: Parageobacillus toebii NBRC 107807 (Prokaryotes > Bacteria > Bacilli > Parageobacillus)
The steps and any description are KEGG's general ones. This genome's genes are matched to them by orthology.
Class: Metabolism > Metabolism of other amino acids

## Reactions
5-Oxoproline => L-Glutamate. ATP + 5-Oxoproline + 2 H2O <=> ADP + Orthophosphate + L-Glutamate (R00251, EC 3.5.2.9). Catalysed by 5-oxoprolinase (ATP-hydrolysing) subunit A: pxpA (DER53_14200).
Glutathione => Glutathione disulfide. Hydrogen peroxide + 2 Glutathione <=> Glutathione disulfide + 2 H2O (R00274, EC 1.11.1.9). Catalysed by glutathione peroxidase: DER53_12440.
Glutathione => Cys-Gly + L-Glutamate. Glutathione + H2O <=> Cys-Gly + L-Glutamate (R00494, EC 3.4.19.13). Catalysed by gamma-glutamyltranspeptidase / glutathione hydrolase: DER53_03940.
Cys-Gly => Glycine + L-Cysteine. Cys-Gly + H2O <=> L-Cysteine + Glycine (R00899, EC 3.4.11.1). Catalysed by leucyl aminopeptidase: DER53_02170.
Glutathione + L-Amino acid => (5-L-Glutamyl)-L-amino acid + Cys-Gly. Glutathione + L-Amino acid <=> Cys-Gly + (5-L-Glutamyl)-L-amino acid (R01262, EC 2.3.2.2). Catalysed by gamma-glutamyltranspeptidase / glutathione hydrolase: DER53_03940.
R-S-Glutathione => R-S-Cysteinylglycine + L-Glutamate. R-S-Glutathione + H2O <=> R-S-Cysteinylglycine + L-Glutamate (R03916, EC 2.3.2.2). Catalysed by gamma-glutamyltranspeptidase / glutathione hydrolase: DER53_03940.
R-S-Cysteinylglycine => S-Substituted L-cysteine + Glycine. R-S-Cysteinylglycine + H2O <=> S-Substituted L-cysteine + Glycine (R04951, EC 3.4.11.1). Catalysed by leucyl aminopeptidase: DER53_02170.
NADP+ => NADPH. Isocitrate + NADP+ <=> 2-Oxoglutarate + CO2 + NADPH + H+ (R00267, EC 1.1.1.42). Catalysed by isocitrate dehydrogenase: icd (DER53_01230), DER53_06830.
NADP+ => NADPH. 6-Phospho-D-gluconate + NADP+ <=> D-Ribulose 5-phosphate + CO2 + NADPH + H+ (R01528, EC 1.1.1.44). Catalysed by 6-phosphogluconate dehydrogenase: gnd (DER53_08080), gndA (DER53_16220).
NADP+ => NADPH. beta-D-Glucose 6-phosphate + NADP+ <=> D-Glucono-1,5-lactone 6-phosphate + NADPH + H+ (R02736, EC 1.1.1.363, 1.1.1.49). Catalysed by glucose-6-phosphate 1-dehydrogenase: DER53_08085, DER53_16210.
Putrescine => Spermidine. S-Adenosylmethioninamine + Putrescine <=> 5'-Methylthioadenosine + Spermidine (R01920, EC 2.5.1.16). Catalysed by spermidine synthase: speE (DER53_04270), speE (DER53_12820), DER53_13150.
Cadaverine => Aminopropylcadaverine. S-Adenosylmethioninamine + Cadaverine <=> 5'-Methylthioadenosine + Aminopropylcadaverine (R08359, EC 2.5.1.16). Catalysed by spermidine synthase: speE, DER53_13150.
